Cell Envelope Biosynthesis in Lactobacillus xiangfangensis LMG 26013
Subsystem of EMBL GEMs Lactobacillus xiangfangensis LMG 26013, a genome-scale metabolic model of Lactobacillus xiangfangensis LMG 26013. It holds 82 reactions and 29 genes.
The model file names no subsystems; reactions are grouped by the subsystem or pathway that their identifiers have in BiGG, VMH, KEGG or MetaCyc, so a group may be only a fragment of its pathway.

1. 3-oxoacyl-[acyl-carrier-protein] reductase (n-C4:0), EC 1.1.1.100
   Acetoacetyl-ACP + H+ + Nicotinamide adenine dinucleotide phosphate - reduced <=> (3R)-3-Hydroxyacyl-[acyl-carrier protein] + Nicotinamide adenine dinucleotide phosphate  (cytosol)
   Genes: WP_057705368.1 or WP_057705658.1 or WP_057705780.1 or WP_057706632.1 or WP_057707373.1

2. 3-hydroxyacyl-[acyl-carrier-protein] dehydratase (n-C4:0), EC 4.2.1.58
   (3R)-3-Hydroxyacyl-[acyl-carrier protein] => But-2-enoyl-[acyl-carrier protein] + H2O  (cytosol)

3. Enoyl-[acyl-carrier-protein] reductase (NADH) (n-C4:0), EC 2.3.1.-
   But-2-enoyl-[acyl-carrier protein] + H+ + Nicotinamide adenine dinucleotide - reduced => Butyryl-ACP (n-C4:0ACP) + Nicotinamide adenine dinucleotide  (cytosol)
   Genes: WP_057706729.1

4. 3-oxoacyl-[acyl-carrier-protein] synthase (n-C6:0), EC 2.3.1.86
   Butyryl-ACP (n-C4:0ACP) + H+ + Malonyl-[acyl-carrier protein] => 3-Oxohexanoyl-[acyl-carrier protein] + Acyl carrier protein + CO2  (cytosol)
   Genes: WP_057706925.1

5. 3-oxoacyl-[acyl-carrier-protein] reductase (n-C6:0), EC 2.3.1.86
   3-Oxohexanoyl-[acyl-carrier protein] + H+ + Nicotinamide adenine dinucleotide phosphate - reduced <=> (R)-3-Hydroxyhexanoyl-[acyl-carrier protein] + Nicotinamide adenine dinucleotide phosphate  (cytosol)
   Genes: WP_057705368.1 or WP_057705658.1 or WP_057705780.1 or WP_057706632.1 or WP_057707373.1

6. 3-hydroxyacyl-[acyl-carrier-protein] dehydratase (n-C6:0), EC 4.2.1.59
   (R)-3-Hydroxyhexanoyl-[acyl-carrier protein] => H2O + Trans-Hex-2-enoyl-[acyl-carrier protein]  (cytosol)

7. Enoyl-[acyl-carrier-protein] reductase (NADH) (n-C6:0), EC 2.3.1.-
   H+ + Nicotinamide adenine dinucleotide - reduced + Trans-Hex-2-enoyl-[acyl-carrier protein] => Hexanoyl-ACP (n-C6:0ACP) + Nicotinamide adenine dinucleotide  (cytosol)
   Genes: WP_057706729.1

8. 3-oxoacyl-[acyl-carrier-protein] synthase (n-C8:0), EC 2.3.1.86
   H+ + Hexanoyl-ACP (n-C6:0ACP) + Malonyl-[acyl-carrier protein] => 3-Oxooctanoyl-[acyl-carrier protein] + Acyl carrier protein + CO2  (cytosol)
   Genes: WP_057706925.1

9. 3-oxoacyl-[acyl-carrier-protein] reductase (n-C8:0), EC 2.3.1.86
   3-Oxooctanoyl-[acyl-carrier protein] + H+ + Nicotinamide adenine dinucleotide phosphate - reduced <=> (R)-3-Hydroxyoctanoyl-[acyl-carrier protein] + Nicotinamide adenine dinucleotide phosphate  (cytosol)
   Genes: WP_057705368.1 or WP_057705658.1 or WP_057705780.1 or WP_057706632.1 or WP_057707373.1

10. 3-hydroxyacyl-[acyl-carrier-protein] dehydratase (n-C8:0), EC 4.2.1.59
   (R)-3-Hydroxyoctanoyl-[acyl-carrier protein] => H2O + Trans-Oct-2-enoyl-[acyl-carrier protein]  (cytosol)

11. Enoyl-[acyl-carrier-protein] reductase (NADH) (n-C8:0), EC 2.3.1.-
   H+ + Nicotinamide adenine dinucleotide - reduced + Trans-Oct-2-enoyl-[acyl-carrier protein] => Nicotinamide adenine dinucleotide + Octanoyl-ACP (n-C8:0ACP)  (cytosol)
   Genes: WP_057706729.1

12. 3-oxoacyl-[acyl-carrier-protein] synthase (n-C10:0), EC 2.3.1.86
   H+ + Malonyl-[acyl-carrier protein] + Octanoyl-ACP (n-C8:0ACP) => 3-Oxodecanoyl-[acyl-carrier protein] + Acyl carrier protein + CO2  (cytosol)
   Genes: WP_057706925.1

13. 3-oxoacyl-[acyl-carrier-protein] reductase (n-C10:0), EC 2.3.1.86
   3-Oxodecanoyl-[acyl-carrier protein] + H+ + Nicotinamide adenine dinucleotide phosphate - reduced <=> (R)-3-Hydroxydecanoyl-[acyl-carrier protein] + Nicotinamide adenine dinucleotide phosphate  (cytosol)
   Genes: WP_057705368.1 or WP_057705658.1 or WP_057705780.1 or WP_057706632.1 or WP_057707373.1

14. 3-hydroxyacyl-[acyl-carrier-protein] dehydratase (n-C10:0), EC 4.2.1.59
   (R)-3-Hydroxydecanoyl-[acyl-carrier protein] => H2O + Trans-Dec-2-enoyl-[acyl-carrier protein]  (cytosol)

15. Enoyl-[acyl-carrier-protein] reductase (NADH) (n-C10:0), EC 2.3.1.-
   H+ + Nicotinamide adenine dinucleotide - reduced + Trans-Dec-2-enoyl-[acyl-carrier protein] => Decanoyl-ACP (n-C10:0ACP) + Nicotinamide adenine dinucleotide  (cytosol)
   Genes: WP_057706729.1

16. 3-oxoacyl-[acyl-carrier-protein] synthase (n-C12:0), EC 2.3.1.86
   Decanoyl-ACP (n-C10:0ACP) + H+ + Malonyl-[acyl-carrier protein] => 3-Oxododecanoyl-[acyl-carrier protein] + Acyl carrier protein + CO2  (cytosol)
   Genes: WP_057706925.1

17. 3-oxoacyl-[acyl-carrier-protein] reductase (n-C12:0), EC 2.3.1.86
   3-Oxododecanoyl-[acyl-carrier protein] + H+ + Nicotinamide adenine dinucleotide phosphate - reduced <=> (R)-3-Hydroxydodecanoyl-[acyl-carrier protein] + Nicotinamide adenine dinucleotide phosphate  (cytosol)
   Genes: WP_057705368.1 or WP_057705658.1 or WP_057705780.1 or WP_057706632.1 or WP_057707373.1

18. 3-hydroxyacyl-[acyl-carrier-protein] dehydratase (n-C12:0), EC 4.2.1.59
   (R)-3-Hydroxydodecanoyl-[acyl-carrier protein] => H2O + Trans-Dodec-2-enoyl-[acyl-carrier protein]  (cytosol)

19. Enoyl-[acyl-carrier-protein] reductase (NADH) (n-C12:0), EC 2.3.1.-
   H+ + Nicotinamide adenine dinucleotide - reduced + Trans-Dodec-2-enoyl-[acyl-carrier protein] => Dodecanoyl-ACP (n-C12:0ACP) + Nicotinamide adenine dinucleotide  (cytosol)
   Genes: WP_057706729.1

20. 3-oxoacyl-[acyl-carrier-protein] synthase (n-C14:0), EC 2.3.1.86
   Dodecanoyl-ACP (n-C12:0ACP) + H+ + Malonyl-[acyl-carrier protein] => 3-Oxotetradecanoyl-[acyl-carrier protein] + Acyl carrier protein + CO2  (cytosol)
   Genes: WP_057706925.1

21. 3-oxoacyl-[acyl-carrier-protein] reductase (n-C14:0), EC 2.3.1.86
   3-Oxotetradecanoyl-[acyl-carrier protein] + H+ + Nicotinamide adenine dinucleotide phosphate - reduced <=> (R)-3-Hydroxytetradecanoyl-[acyl-carrier protein] + Nicotinamide adenine dinucleotide phosphate  (cytosol)
   Genes: WP_057705368.1 or WP_057705658.1 or WP_057705780.1 or WP_057706632.1 or WP_057707373.1

22. 3-hydroxyacyl-[acyl-carrier-protein] dehydratase (n-C14:0), EC 4.2.1.59
   (R)-3-Hydroxytetradecanoyl-[acyl-carrier protein] => H2O + Trans-Tetradec-2-enoyl-[acyl-carrier protein]  (cytosol)

23. Enoyl-[acyl-carrier-protein] reductase (NADH) (n-C14:0), EC 2.3.1.-
   H+ + Nicotinamide adenine dinucleotide - reduced + Trans-Tetradec-2-enoyl-[acyl-carrier protein] => Myristoyl-ACP (n-C14:0ACP) + Nicotinamide adenine dinucleotide  (cytosol)
   Genes: WP_057706729.1

24. 3-oxoacyl-[acyl-carrier-protein] synthase (n-C16:0), EC 2.3.1.86
   H+ + Malonyl-[acyl-carrier protein] + Myristoyl-ACP (n-C14:0ACP) => 3-Oxohexadecanoyl-[acyl-carrier protein] + Acyl carrier protein + CO2  (cytosol)
   Genes: WP_057706925.1

25. 3-oxoacyl-[acyl-carrier-protein] reductase (n-C16:0), EC 2.3.1.86
   3-Oxohexadecanoyl-[acyl-carrier protein] + H+ + Nicotinamide adenine dinucleotide phosphate - reduced <=> R-3-hydroxypalmitoyl-[acyl-carrier protein] + Nicotinamide adenine dinucleotide phosphate  (cytosol)
   Genes: WP_057705368.1 or WP_057705658.1 or WP_057705780.1 or WP_057706632.1 or WP_057707373.1

26. 3-hydroxyacyl-[acyl-carrier-protein] dehydratase (n-C16:0), EC 4.2.1.59
   R-3-hydroxypalmitoyl-[acyl-carrier protein] => H2O + Trans-Hexadec-2-enoyl-[acyl-carrier protein]  (cytosol)

27. Enoyl-[acyl-carrier-protein] reductase (NADH) (n-C16:0), EC 1.3.1.9
   H+ + Nicotinamide adenine dinucleotide - reduced + Trans-Hexadec-2-enoyl-[acyl-carrier protein] => Nicotinamide adenine dinucleotide + Palmitoyl-ACP (n-C16:0ACP)  (cytosol)
   Genes: WP_057706729.1

28. 3-oxoacyl-[acyl-carrier-protein] synthase (n-C18:0), EC 2.3.1.41
   H+ + Malonyl-[acyl-carrier protein] + Palmitoyl-ACP (n-C16:0ACP) => 3-Oxooctadecanoyl-[acyl-carrier protein] + Acyl carrier protein + CO2  (cytosol)
   Genes: WP_057706925.1

29. 3-oxoacyl-[acyl-carrier-protein] reductase (n-C18:0), EC 1.1.1.100
   3-Oxooctadecanoyl-[acyl-carrier protein] + H+ + Nicotinamide adenine dinucleotide phosphate - reduced <=> (R)-3-Hydroxyoctadecanoyl-[acyl-carrier protein] + Nicotinamide adenine dinucleotide phosphate  (cytosol)
   Genes: WP_057705368.1 or WP_057705658.1 or WP_057705780.1 or WP_057706632.1 or WP_057707373.1

30. 3-hydroxyacyl-[acyl-carrier-protein] dehydratase (n-C18:0), EC 4.2.1.61
   (R)-3-Hydroxyoctadecanoyl-[acyl-carrier protein] => H2O + Trans-octadec-2-enoyl-[acyl-carrier protein]  (cytosol)

31. Enoyl-[acyl-carrier-protein] reductase (NADH) (n-C18:0), EC 1.3.1.9
   H+ + Nicotinamide adenine dinucleotide - reduced + Trans-octadec-2-enoyl-[acyl-carrier protein] => Nicotinamide adenine dinucleotide + Octadecanoyl-ACP (n-C18:0ACP)  (cytosol)
   Genes: WP_057706729.1

32. Acyl-[acyl-carrier-protein] synthetase (n-C14:0), EC 6.2.1.20
   Acyl carrier protein + ATP + Tetradecanoate (n-C14:0) => AMP + Myristoyl-ACP (n-C14:0ACP) + Diphosphate  (cytosol)

33. Acyl-[acyl-carrier-protein] synthetase  (n-C14:1), EC 6.2.1.20
   Acyl carrier protein + ATP + Tetradecenoate (n-C14:1) => AMP + Diphosphate + Cis-tetradec-7-enoyl-[acyl-carrier protein] (n-C14:1)  (cytosol)

34. 3-oxoacyl-[acyl-carrier-protein] synthase (n-C16:1), EC 2.3.1.41
   H+ + Malonyl-[acyl-carrier protein] + Cis-tetradec-7-enoyl-[acyl-carrier protein] (n-C14:1) => 3-oxo-cis-palm-9-eoyl-[acyl-carrier protein] + Acyl carrier protein + CO2  (cytosol)
   Genes: WP_057706925.1

35. 3-oxoacyl-[acyl-carrier-protein] reductase (n-C16:1), EC 1.1.1.100
   3-oxo-cis-palm-9-eoyl-[acyl-carrier protein] + H+ + Nicotinamide adenine dinucleotide phosphate - reduced => (R)-3-hydroxy-cis-palm-9-eoyl-[acyl-carrier protein] + Nicotinamide adenine dinucleotide phosphate  (cytosol)
   Genes: WP_057705368.1 or WP_057705658.1 or WP_057705780.1 or WP_057706632.1 or WP_057707373.1

36. 3-hydroxyacyl-[acyl-carrier-protein] dehydratase (n-C16:1), EC 4.2.1.61
   (R)-3-hydroxy-cis-palm-9-eoyl-[acyl-carrier protein] => H2O + Trans-3-cis-9-palmitoleoyl-[acyl-carrier protein]  (cytosol)

37. Enoyl-[acyl-carrier-protein] reductase (NADH) (n-C16:1), EC 1.3.1.9
   H+ + Nicotinamide adenine dinucleotide - reduced + Trans-3-cis-9-palmitoleoyl-[acyl-carrier protein] => Cis-hexadec-9-enoyl-[acyl-carrier protein] (n-C16:1) + Nicotinamide adenine dinucleotide  (cytosol)
   Genes: WP_057706729.1

38. 3-oxoacyl-[acyl-carrier-protein] synthase (n-C18:1), EC 2.3.1.179
   H+ + Cis-hexadec-9-enoyl-[acyl-carrier protein] (n-C16:1) + Malonyl-[acyl-carrier protein] => 3-oxo-cis-vacc-11-enoyl-[acyl-carrier protein] + Acyl carrier protein + CO2  (cytosol)
   Genes: WP_057706925.1

39. 3-oxoacyl-[acyl-carrier-protein] reductase (n-C18:1), EC 1.1.1.100
   3-oxo-cis-vacc-11-enoyl-[acyl-carrier protein] + H+ + Nicotinamide adenine dinucleotide phosphate - reduced => (R)-3-hydroxy-cis-vacc-11-enoyl-[acyl-carrier protein] + Nicotinamide adenine dinucleotide phosphate  (cytosol)
   Genes: WP_057705368.1 or WP_057705658.1 or WP_057705780.1 or WP_057706632.1 or WP_057707373.1

40. 3-hydroxyacyl-[acyl-carrier-protein] dehydratase (n-C18:1), EC 4.2.1.61
   (R)-3-hydroxy-cis-vacc-11-enoyl-[acyl-carrier protein] => H2O + Trans-3-cis-11-vacceoyl-[acyl-carrier protein]  (cytosol)

41. Enoyl-[acyl-carrier-protein] reductase (NADH) (n-C18:1), EC 1.3.1.9
   H+ + Nicotinamide adenine dinucleotide - reduced + Trans-3-cis-11-vacceoyl-[acyl-carrier protein] => Nicotinamide adenine dinucleotide + Cis-octadec-11-enoyl-[acyl-carrier protein] (n-C18:1)  (cytosol)
   Genes: WP_057706729.1

42. Acyl-[acyl-carrier-protein] synthetase  (n-C16:0), EC 6.2.1.20
   Acyl carrier protein + ATP + Hexadecanoate (n-C16:0) => AMP + Palmitoyl-ACP (n-C16:0ACP) + Diphosphate  (cytosol)

43. Acyl-[acyl-carrier-protein] synthetase  (n-C16:1)
   Acyl carrier protein + ATP + Hexadecenoate (n-C16:1) => AMP + Cis-hexadec-9-enoyl-[acyl-carrier protein] (n-C16:1) + Diphosphate  (cytosol)

44. Acyl-[acyl-carrier-protein] synthetase  (n-C18:1)
   Acyl carrier protein + ATP + Octadecenoate (n-C18:1) => AMP + Cis-octadec-11-enoyl-[acyl-carrier protein] (n-C18:1) + Diphosphate  (cytosol)

45. Acyl-[acyl-carrier-protein] synthetase  (n-C18:0), EC 6.2.1.20
   Acyl carrier protein + ATP + Octadecanoate (n-C18:0) => AMP + Octadecanoyl-ACP (n-C18:0ACP) + Diphosphate  (cytosol)

46. Acyl-[acyl-carrier-protein] synthetase  (n-C12:0), EC 6.2.1.
   Acyl carrier protein + ATP + Dodecanoate (n-C12:0) => AMP + Dodecanoyl-ACP (n-C12:0ACP) + Diphosphate  (cytosol)

47. Trans-2-decenoyl-ACP isomerase
   Trans-Dec-2-enoyl-[acyl-carrier protein] <=> Cis-dec-3-enoyl-[acyl-carrier protein] (n-C10:1)  (cytosol)

48. 3-oxoacyl-[acyl-carrier-protein] synthase (n-C12:1), EC 2.3.1.41
   Cis-dec-3-enoyl-[acyl-carrier protein] (n-C10:1) + H+ + Malonyl-[acyl-carrier protein] => 3-oxo-cis-dodec-5-enoyl-[acyl-carrier protein] + Acyl carrier protein + CO2  (cytosol)
   Genes: WP_057706925.1

49. 3-oxoacyl-[acyl-carrier-protein] reductase (n-C12:1), EC 1.1.1.100
   3-oxo-cis-dodec-5-enoyl-[acyl-carrier protein] + H+ + Nicotinamide adenine dinucleotide phosphate - reduced => (R)-3-hydroxy-cis-dodec-5-enoyl-[acyl-carrier protein] + Nicotinamide adenine dinucleotide phosphate  (cytosol)
   Genes: WP_057705368.1 or WP_057705658.1 or WP_057705780.1 or WP_057706632.1 or WP_057707373.1

50. 3-hydroxyacyl-[acyl-carrier-protein] dehydratase (n-C12:1), EC 4.2.1.61
   (R)-3-hydroxy-cis-dodec-5-enoyl-[acyl-carrier protein] => H2O + Trans-3-cis-5-dodecenoyl-[acyl-carrier protein]  (cytosol)

51. Enoyl-[acyl-carrier-protein] reductase (NADH) (n-C12:1), EC 1.3.1.9
   H+ + Nicotinamide adenine dinucleotide - reduced + Trans-3-cis-5-dodecenoyl-[acyl-carrier protein] => Cis-dodec-5-enoyl-[acyl-carrier protein] (n-C12:1) + Nicotinamide adenine dinucleotide  (cytosol)
   Genes: WP_057706729.1

52. 3-oxoacyl-[acyl-carrier-protein] synthase (n-C14:1), EC 2.3.1.41
   Cis-dodec-5-enoyl-[acyl-carrier protein] (n-C12:1) + H+ + Malonyl-[acyl-carrier protein] => 3-oxo-cis-myristol-7-eoyl-[acyl-carrier protein] + Acyl carrier protein + CO2  (cytosol)
   Genes: WP_057706925.1

53. 3-oxoacyl-[acyl-carrier-protein] reductase (n-C14:1), EC 1.1.1.100
   3-oxo-cis-myristol-7-eoyl-[acyl-carrier protein] + H+ + Nicotinamide adenine dinucleotide phosphate - reduced => (R)-3-hydroxy-cis-myristol-7-eoyl-[acyl-carrier protein] + Nicotinamide adenine dinucleotide phosphate  (cytosol)
   Genes: WP_057705368.1 or WP_057705658.1 or WP_057705780.1 or WP_057706632.1 or WP_057707373.1

54. 3-hydroxyacyl-[acyl-carrier-protein] dehydratase (n-C14:1), EC 4.2.1.61
   (R)-3-hydroxy-cis-myristol-7-eoyl-[acyl-carrier protein] => H2O + Trans-3-cis-7-myristoleoyl-[acyl-carrier protein]  (cytosol)

55. Enoyl-[acyl-carrier-protein] reductase (NADH) (n-C14:1), EC 1.3.1.9
   H+ + Nicotinamide adenine dinucleotide - reduced + Trans-3-cis-7-myristoleoyl-[acyl-carrier protein] => Nicotinamide adenine dinucleotide + Cis-tetradec-7-enoyl-[acyl-carrier protein] (n-C14:1)  (cytosol)
   Genes: WP_057706729.1

56. D-alanine-D-alanine ligase (reversible), EC 6.3.2.4
   2 D-Alanine + ATP <=> ADP + D-Alanyl-D-alanine + H+ + Phosphate  (cytosol)
   Genes: WP_057707699.1

57. UDP-N-acetylmuramoyl-L-alanyl-D-glutamyl-meso-2,6-diaminopimeloyl-D-alanyl-D-alanine synthetase, EC 6.3.2.10
   D-Alanyl-D-alanine + ATP + UDP-N-acetylmuramoyl-L-alanyl-D-gamma-glutamyl-meso-2,6-diaminopimelate => ADP + H+ + Phosphate + UDP-N-acetylmuramoyl-L-alanyl-D-glutamyl-meso-2,6-diaminopimeloyl-D-alanyl-D-alanine  (cytosol)
   Genes: WP_057706568.1

58. Phospho-N-acetylmuramoyl-pentapeptide-transferase (meso-2,6-diaminopimelate), EC 2.7.8.13
   Undecaprenyl phosphate + UDP-N-acetylmuramoyl-L-alanyl-D-glutamyl-meso-2,6-diaminopimeloyl-D-alanyl-D-alanine => Undecaprenyl-diphospho-N-acetylmuramoyl-L-alanyl-D-glutamyl-meso-2,6-diaminopimeloyl-D-alanyl-D-alanine + UMP  (cytosol)
   Genes: WP_057706690.1

59. UDP-N-acetylglucosamine-N-acetylmuramyl-(pentapeptide)pyrophosphoryl-undecaprenol N-acetylglucosamine transferase, EC 2.4.1.227
   UDP-N-acetyl-D-glucosamine + Undecaprenyl-diphospho-N-acetylmuramoyl-L-alanyl-D-glutamyl-meso-2,6-diaminopimeloyl-D-alanyl-D-alanine => H+ + Undecaprenyl-diphospho-N-acetylmuramoyl-(N-acetylglucosamine)-L-ala-D-glu-meso-2,6-diaminopimeloyl-D-ala-D-ala + UDP  (cytosol)
   Genes: WP_057706688.1

60. Fatty-acid-CoA ligase (tetradecenoate transport via vectoral Co-A coupling)
   ATP [cytosol] + Coenzyme A [cytosol] + H+ [periplasm] + Tetradecenoate (n-C14:1) [periplasm] => AMP [cytosol] + H+ [cytosol] + Diphosphate [cytosol] + Tetradecenoyl-CoA (n-C14:1CoA) [cytosol]

61. Fatty-acid-CoA thioesterase (tetradecenoate)
   H2O + Tetradecenoyl-CoA (n-C14:1CoA) => Coenzyme A + H+ + Tetradecenoate (n-C14:1)  (cytosol)

62. Fatty-acid-CoA ligase (hexadecenoate transport via vectoral Co-A coupling)
   ATP [cytosol] + Coenzyme A [cytosol] + H+ [periplasm] + Hexadecenoate (n-C16:1) [periplasm] => AMP [cytosol] + H+ [cytosol] + Hexadecenoyl-CoA (n-C16:1CoA) [cytosol] + Diphosphate [cytosol]

63. Fatty-acid-CoA thioesterase (hexadecenoate)
   H2O + Hexadecenoyl-CoA (n-C16:1CoA) => Coenzyme A + H+ + Hexadecenoate (n-C16:1)  (cytosol)
   Genes: WP_057707495.1

64. Glucosamine-1-phosphate N-acetyltransferase, EC 2.3.1.157
   Acetyl-CoA + D-Glucosamine 1-phosphate => N-Acetyl-D-glucosamine 1-phosphate + Coenzyme A + H+  (cytosol)
   Genes: WP_057706541.1

65. UDP-N-acetylglucosamine diphosphorylase, EC 2.7.7.23
   N-Acetyl-D-glucosamine 1-phosphate + H+ + UTP => Diphosphate + UDP-N-acetyl-D-glucosamine  (cytosol)
   Genes: WP_057706541.1

66. UDP-N-acetylglucosamine 1-carboxyvinyltransferase, EC 2.5.1.7
   Phosphoenolpyruvate + UDP-N-acetyl-D-glucosamine => Phosphate + UDP-N-acetyl-3-O-(1-carboxyvinyl)-D-glucosamine  (cytosol)
   Genes: WP_057706559.1 or WP_057707724.1

67. UDP-N-acetylenolpyruvoylglucosamine reductase, EC 1.3.1.98
   H+ + Nicotinamide adenine dinucleotide phosphate - reduced + UDP-N-acetyl-3-O-(1-carboxyvinyl)-D-glucosamine => Nicotinamide adenine dinucleotide phosphate + UDP-N-acetylmuramate  (cytosol)
   Genes: WP_057706796.1

68. UDP-N-acetylmuramoyl-L-alanine synthetase, EC 6.3.2.8
   L-Alanine + ATP + UDP-N-acetylmuramate => ADP + H+ + Phosphate + UDP-N-acetylmuramoyl-L-alanine  (cytosol)
   Genes: WP_057705929.1

69. UDP-N-acetylmuramoyl-L-alanyl-D-glutamate synthetase, EC 6.3.2.9
   ATP + D-Glutamate + UDP-N-acetylmuramoyl-L-alanine => ADP + H+ + Phosphate + UDP-N-acetylmuramoyl-L-alanyl-D-glutamate  (cytosol)
   Genes: WP_057706689.1

70. UDP-N-acetylmuramoyl-L-alanyl-D-glutamyl-meso-2,6-diaminopimelate synthetase, EC 6.3.2.13
   Meso-2,6-Diaminoheptanedioate + ATP + UDP-N-acetylmuramoyl-L-alanyl-D-glutamate => ADP + H+ + Phosphate + UDP-N-acetylmuramoyl-L-alanyl-D-gamma-glutamyl-meso-2,6-diaminopimelate  (cytosol)
   Genes: WP_057705128.1 or WP_057707752.1

71. UTP-glucose-1-phosphate uridylyltransferase (irreversible), EC 2.7.7.9
   D-Glucose 1-phosphate + H+ + UTP => Diphosphate + UDPglucose  (cytosol)
   Genes: WP_057706839.1

72. Glutamine-fructose-6-phosphate transaminase, EC 2.6.1.16
   D-Fructose 6-phosphate + L-Glutamine => D-Glucosamine 6-phosphate + L-Glutamate  (cytosol)
   Genes: WP_057706788.1

73. Phosphoglucosamine mutase, EC 5.4.2.10
   D-Glucosamine 1-phosphate <=> D-Glucosamine 6-phosphate  (cytosol)
   Genes: WP_057706790.1

74. Glutamate racemase, EC 5.1.1.3
   D-Glutamate <=> L-Glutamate  (cytosol)
   Genes: WP_057705846.1 or WP_057707615.1

75. Myo-inositol 1-phosphatase, EC 3.1.3.25
   H2O + 1D-myo-Inositol 1-phosphate => Myo-Inositol + Phosphate  (cytosol)
   Genes: WP_057706716.1

76. Murein polymerizing transglycosylase
   2 Undecaprenyl-diphospho-N-acetylmuramoyl-(N-acetylglucosamine)-L-ala-D-glu-meso-2,6-diaminopimeloyl-D-ala-D-ala => 2 H+ + Two linked disacharide pentapeptide murein units (uncrosslinked, middle of chain) + 2 Undecaprenyl diphosphate  (extracellular space)
   Genes: WP_057705921.1

77. Murein crosslinking transpeptidase 1A:(A2pm->D-ala) (periplasm)
   Two linked disacharide pentapeptide murein units (uncrosslinked, middle of chain) => D-Alanine + Two disacharide linked murein units, pentapeptide crosslinked tetrapeptide (A2pm->D-ala) (middle of chain)  (extracellular space)
   Genes: WP_057705921.1 or WP_057706979.1

78. Murein crosslinking transpeptidase 1B:(A2pm->A2pm) (periplasm)
   Two linked disacharide pentapeptide murein units (uncrosslinked, middle of chain) => D-Alanyl-D-alanine + Two disacharide linked murein units, pentapeptide corsslinked tripeptide (A2pm->A2pm) (middle of chain)  (extracellular space)
   Genes: WP_057705921.1

79. Murein polymerizing transglycosylase 2 (three linked units)
   Two linked disacharide pentapeptide murein units (uncrosslinked, middle of chain) + Undecaprenyl-diphospho-N-acetylmuramoyl-(N-acetylglucosamine)-L-ala-D-glu-meso-2,6-diaminopimeloyl-D-ala-D-ala => H+ + Three linked disacharide pentapeptide murein units (uncrosslinked, middle of chain) + Undecaprenyl diphosphate  (extracellular space)
   Genes: WP_057705921.1

80. Murein crosslinking transpeptidase 1A:(A2pm->D-ala) (periplasm)
   Three linked disacharide pentapeptide murein units (uncrosslinked, middle of chain) => 2 D-Alanine + Three disacharide linked murein units (pentapeptide crosslinked tetrapeptide (A2pm->D-ala) tetrapeptide corsslinked tetrapeptide (A2pm->D-ala)) (middle of chain)  (extracellular space)
   Genes: WP_057705921.1 or WP_057706979.1

81. Undecaprenyl-diphosphatase (periplasm)
   H2O + Undecaprenyl diphosphate => H+ + Phosphate + Undecaprenyl phosphate  (extracellular space)
   Genes: WP_057705497.1

82. Undecaprenyl-diphosphatase
   H2O + Undecaprenyl diphosphate => H+ + Phosphate + Undecaprenyl phosphate  (cytosol)
   Genes: WP_057705497.1

Genes: WP_057705368.1, WP_057705658.1, WP_057705780.1, WP_057706632.1, WP_057707373.1, WP_057706925.1, WP_057707699.1, WP_057706729.1, WP_057707495.1, WP_057706541.1, WP_057706839.1, WP_057706788.1, WP_057705846.1, WP_057707615.1, WP_057705921.1, WP_057706979.1, WP_057706716.1, WP_057706690.1, WP_057706790.1, WP_057705128.1, WP_057707752.1, WP_057706559.1, WP_057707724.1, WP_057706688.1, WP_057706689.1, WP_057705929.1, WP_057706796.1, WP_057705497.1, WP_057706568.1